One subsystem of EMBL GEMs Streptomyces albus subsp albus NRRL F 4971, a genome-scale metabolic model of Streptomyces albus subsp albus NRRL F 4971: 24 reactions and 20 genes.
The model file names no subsystems; reactions are grouped by the subsystem or pathway that their identifiers have in BiGG, VMH, KEGG or MetaCyc, so a group may be only a fragment of its pathway.

1. Arsenate reductase, EC 1.20.4.1
   Arsenate + 2 Reduced glutathione -> Arsenite + Oxidized glutathione + H2O  (cytosol)
   Genes: WP_030547233.1

2. Chloride transport out via proton antiport (2:1) (periplasm)
   H+ [cytosol] + 2 Chloride [periplasm] -> 2 Chloride [cytosol] + H+ [periplasm]

3. Cobalt (Co+2) transport out via proton antiport (periplasm)
   Co2+ [cytosol] + H+ [periplasm] -> H+ [cytosol] + Co2+ [periplasm]
   Genes: WP_030543205.1 or WP_051722592.1

4. Enterochelin Esterase, EC 3.1.1
   Enterochelin + 3 H2O -> 3 2,3-dihydroxybenzoylserine + 3 H+  (cytosol)

5. Glycosyl transferase
   Enterochelin + UDPglucose -> H+ + UDP + Enterobactin monoglycosylated  (cytosol)
   Genes: WP_030545971.1 or WP_078843435.1

6. Glycosyl transferase
   UDPglucose + Enterobactin monoglycosylated -> H+ + UDP + Salmochelin-S4  (cytosol)
   Genes: WP_030545971.1 or WP_078843435.1

7. Iron (II) transport via ABC system (periplasm)
   ATP [cytosol] + H2O [cytosol] + Fe2+ [periplasm] -> ADP [cytosol] + Fe2+ [cytosol] + H+ [cytosol] + Phosphate [cytosol]
   Genes: WP_037681751.1

8. Enterochelin transport (secretion periplasm)
   Enterochelin [periplasm] + H+ [periplasm] -> H+ [cytosol] + Enterochelin [extracellular space]
   Genes: WP_030545908.1

9. Magnesium (Mg+2) ABC transporter (ubtake, periplasm), EC 3.6.3.2
   ATP [cytosol] + H2O [cytosol] + Magnesium [periplasm] -> ADP [cytosol] + H+ [cytosol] + Magnesium [cytosol] + Phosphate [cytosol]
   Genes: WP_030545001.1 or WP_078843753.1

10. Manganese (Mn+2) transport out via proton antiport (periplasm)
   Mn2+ [cytosol] + H+ [periplasm] -> H+ [cytosol] + Mn2+ [periplasm]
   Genes: WP_030543205.1 or WP_051722592.1

11. Sodium proton antiporter (H:NA is 2) (periplasm)
   Sodium [cytosol] + 2 H+ [periplasm] -> 2 H+ [cytosol] + Sodium [periplasm]
   Genes: WP_030543848.1

12. Sodium transport out via proton antiport (cytoplasm to periplasm)
   Sodium [cytosol] + H+ [periplasm] -> H+ [cytosol] + Sodium [periplasm]
   Genes: WP_030543829.1 or WP_030544294.1 or WP_078843566.1 or WP_078843690.1

13. Ammonia reversible transport (periplasm)
   Ammonium [periplasm] <-> Ammonium [cytosol]
   Genes: none (spontaneous)

14. NO transport (diffusion)
   Nitric oxide [periplasm] <-> Nitric oxide [cytosol]
   Genes: none (spontaneous)

15. Phosphate reversible transport via symport (periplasm)
   H+ [periplasm] + Phosphate [periplasm] <-> H+ [cytosol] + Phosphate [cytosol]
   Genes: WP_030545900.1

16. Salmochelin S4 transport secretion periplasm
   H+ [periplasm] + Salmochelin-S4 [periplasm] -> H+ [cytosol] + Salmochelin-S4 [extracellular space]

17. Sulfate transport in via proton symport (periplasm to cytoplasm)
   H+ [periplasm] + Sulfate [periplasm] -> H+ [cytosol] + Sulfate [cytosol]

18. Zinc (Zn+2) transport out via proton antiport (periplasm)
   Zinc [cytosol] + H+ [periplasm] -> H+ [cytosol] + Zinc [periplasm]
   Genes: WP_030543205.1 or WP_051722592.1

19. Cadmium (Cd+2) transport out via proton antiport (periplasm)
   Cadmium [cytosol] + H+ [periplasm] -> H+ [cytosol] + Cadmium [periplasm]
   Genes: WP_030543205.1 or WP_051722592.1

20. Cadmium (+2) transport in via permease (no H+)
   Cadmium [periplasm] -> Cadmium [cytosol]

21. Potassium transport in via proton symport (periplasm)
   H+ [periplasm] + Potassium [periplasm] -> H+ [cytosol] + Potassium [cytosol]
   Genes: WP_030542827.1 or WP_030543616.1

22. Potassium transport out via proton antiport (periplasm)
   Potassium [cytosol] + H+ [periplasm] -> H+ [cytosol] + Potassium [periplasm]
   Genes: WP_078843566.1

23. Nickle (Ni+2) transport out via proton antiport (periplasm)
   Nickel [cytosol] + H+ [periplasm] -> H+ [cytosol] + Nickel [periplasm]
   Genes: WP_030543205.1 or WP_051722592.1

24. Nickel transport via ABC system (uptake, periplasm), EC 3.6.3.24
   ATP [cytosol] + H2O [cytosol] + Nickel [periplasm] -> ADP [cytosol] + H+ [cytosol] + Nickel [cytosol] + Phosphate [cytosol]
   Genes: WP_030549349.1 and WP_037681996.1 and WP_078844008.1

Subsystem: Inorganic Ion Transport and Metabolism